Pathway: Riboflavin metabolism - Cereibacter sphaeroides KD131
KEGG pathway rsk00740
Organism: Cereibacter sphaeroides KD131 (Prokaryotes > Bacteria > Alphaproteobacteria > Cereibacter)
Genes are placed on KEGG's reference pathway by orthology. The organism may not use every step.
Class: Metabolism > Metabolism of cofactors and vitamins

Riboflavin biosynthesis, plants and bacteria, GTP => riboflavin/FMN/FAD (module M00125, partly present):
1. GTP => 2,5-Diamino-6-(5-phospho-D-ribosylamino)pyrimidin-4(3H)-one. GTP + 4 H2O <=> Formate + 2,5-Diamino-6-(5-phospho-D-ribosylamino)pyrimidin-4(3H)-one + 2 Orthophosphate (R00425, EC 3.5.4.25). Catalysed by GTP cyclohydrolase II: RSKD131_2215; 3,4-dihydroxy 2-butanone 4-phosphate synthase / GTP cyclohydrolase II: RSKD131_2117.
2. 2,5-Diamino-6-(5-phospho-D-ribosylamino)pyrimidin-4(3H)-one => 5-Amino-6-(5'-phosphoribosylamino)uracil. 2,5-Diamino-6-(5-phospho-D-ribosylamino)pyrimidin-4(3H)-one + H2O <=> 5-Amino-6-(5'-phosphoribosylamino)uracil + Ammonia (R03459, EC 3.5.4.26). Catalysed by diaminohydroxyphosphoribosylaminopyrimidine deaminase / 5-amino-6-(5-phosphoribosylamino)uracil reductase: RSKD131_1721.
3. 5-Amino-6-(5'-phosphoribosylamino)uracil => 5-Amino-6-(5'-phospho-D-ribitylamino)uracil. 5-Amino-6-(5'-phospho-D-ribitylamino)uracil + NADP+ <=> 5-Amino-6-(5'-phosphoribosylamino)uracil + NADPH + H+ (R03458, EC 1.1.1.193). Catalysed by diaminohydroxyphosphoribosylaminopyrimidine deaminase / 5-amino-6-(5-phosphoribosylamino)uracil reductase: RSKD131_1721.
4. 5-Amino-6-(5'-phospho-D-ribitylamino)uracil => 5-Amino-6-(1-D-ribitylamino)uracil. Reaction R07280. No gene is listed for this step.
5. New starting compound: D-Ribulose 5-phosphate => L-3,4-Dihydroxybutan-2-one 4-phosphate. D-Ribulose 5-phosphate <=> L-3,4-Dihydroxybutan-2-one 4-phosphate + Formate (R07281, EC 4.1.99.12). Catalysed by 3,4-dihydroxy 2-butanone 4-phosphate synthase / GTP cyclohydrolase II: RSKD131_2117.
6. 5-Amino-6-(1-D-ribitylamino)uracil + L-3,4-Dihydroxybutan-2-one 4-phosphate => 6,7-Dimethyl-8-(D-ribityl)lumazine. 5-Amino-6-(1-D-ribitylamino)uracil + L-3,4-Dihydroxybutan-2-one 4-phosphate <=> 6,7-Dimethyl-8-(D-ribityl)lumazine + 2 H2O + Orthophosphate (R04457, EC 2.5.1.78). Catalysed by 6,7-dimethyl-8-ribityllumazine synthase: RSKD131_2116.
7. 6,7-Dimethyl-8-(D-ribityl)lumazine => Riboflavin. 2 6,7-Dimethyl-8-(D-ribityl)lumazine <=> Riboflavin + 5-Amino-6-(1-D-ribitylamino)uracil (R00066, EC 2.5.1.9). Catalysed by riboflavin synthase: RSKD131_2121.
8. Riboflavin => FMN. ATP + Riboflavin <=> ADP + FMN (R00549, EC 2.7.1.26). Catalysed by riboflavin kinase / FMN adenylyltransferase: RSKD131_0626.
9. FMN => FAD. ATP + FMN <=> Diphosphate + FAD (R00161, EC 2.7.7.2). Catalysed by riboflavin kinase / FMN adenylyltransferase: RSKD131_0626.

Further reactions:
FMN => Reduced FMN. Reduced FMN + NAD+ <=> FMN + NADH + H+ (R05705, EC 1.5.1.42). Catalysed by sulfoquinovose monooxygenase component: RSKD131_0919.
Reduced FMN => Dimethylbenzimidazole. Reduced FMN + Oxygen <=> Dimethylbenzimidazole + D-Erythrose 4-phosphate + H2O (R09083, EC 1.13.11.79). Catalysed by 5,6-dimethylbenzimidazole synthase: RSKD131_3398.
Dimethylallyl phosphate + Reduced FMN => Prenylated FMNH2. Dimethylallyl phosphate + Reduced FMN <=> Prenylated FMNH2 + Orthophosphate (R11225, EC 2.5.1.129). Catalysed by flavin prenyltransferase: RSKD131_1800.
Prenol => Dimethylallyl phosphate. Prenol + ATP <=> Dimethylallyl phosphate + ADP (R12897, EC 2.7.1.-). Catalysed by hydroxyethylthiazole kinase: RSKD131_2006.

Compounds on the reference map, across all species:
FAD; GTP; FMN; D-Ribulose 5-phosphate; Dimethylallyl diphosphate; Riboflavin; Ribitol; Reduced riboflavin; 5-Amino-6-(5'-phosphoribosylamino)uracil; 2,5-Diamino-6-(5-phospho-D-ribosylamino)pyrimidin-4(3H)-one; FADH2; Prenol; Lumichrome; Reduced FMN; Dimethylbenzimidazole; 6,7-Dimethyl-8-(D-ribityl)lumazine; 5-Amino-6-(5'-phospho-D-ribitylamino)uracil; 5-Amino-6-(1-D-ribitylamino)uracil; 7-Hydroxy-6-methyl-8-ribityllumazine; L-3,4-Dihydroxybutan-2-one 4-phosphate; 2-Amino-5-formylamino-6-(5-phospho-D-ribosylamino)pyrimidin-4(3H)-one; 2,5-Diamino-6-(5-phospho-D-ribitylamino)pyrimidin-4(3H)-one; Dimethylallyl phosphate; Prenylated FMNH2

Related pathways:
Pentose phosphate pathway; Pentose and glucuronate interconversions; Purine metabolism; Porphyrin metabolism; Terpenoid backbone biosynthesis
